Organism: Lonicera japonica
Source: MapMan bin assignment (PLAZA 5.0)

Typical 2-Cys (1):
Lj1A1048T27

Atypical 2-Cys (1):
Lj4A919T43

1-Cys (1):
Lj6A699T60

Type-2 (8):
Lj1P1065T44, Lj1P517T2, Lj1P517T3, Lj2P128T31, Lj3A1004T96, Lj6A573T93, Lj6A576T58, Lj7A656G58

MapMan bin: Redox homeostasis > thiol-based redox regulation > peroxiredoxin activities
Identifier: 10.4.2
Parent bin: Redox homeostasis > thiol-based redox regulation
Child terms with annotated genes: Redox homeostasis > thiol-based redox regulation > peroxiredoxin activities > typical 2-Cys peroxiredoxin (2-CysPrx) (1); Redox homeostasis > thiol-based redox regulation > peroxiredoxin activities > atypical 2-Cys peroxiredoxin (PrxQ) (1); Redox homeostasis > thiol-based redox regulation > peroxiredoxin activities > 1-Cys peroxiredoxin (1-CysPrx) (1); Redox homeostasis > thiol-based redox regulation > peroxiredoxin activities > type-2 peroxiredoxin (PrxII) (8)
